Organism: Pseudomonas fildesensis. Proteins placed by automatic annotation (unreviewed entries).

Sub-pathway: (S)-ureidoglycolate from allantoate (aminidohydrolase route)
Step 1 of 1: allantoicase (EC 3.5.3.4). Genes: alc (ACR52_04690, A0A0J8G2Y1)
  allantoate + H2O = (S)-ureidoglycolate + urea [RHEA:11016]

Not placed at a step:
Member: ureidoglycolate lyase (EC 4.3.2.3). Genes: allA (ACR52_04685, A0A0J8G7M5)
  (S)-ureidoglycolate = urea + glyoxylate [RHEA:11304]

Pathway: (S)-allantoin degradation (nitrogen metabolism) in Pseudomonas fildesensis.
